AGORA2 Streptococcus gallolyticus subsp gallolyticus ATCC BAA 2069: Purine synthesis
Organism: Streptococcus gallolyticus subsp gallolyticus ATCC BAA 2069
11 reactions and 11 genes.

- N6-(1,2-Dicarboxyethyl)-AMP <=> AMP + Fumarate in the cytosol. adenylsuccinate lyase (EC 4.3.2.2), encoded by (purB [WP_009853197.1] or SGGBAA2069_RS00350) or (purB [WP_009853197.1] or SGGBAA2069_RS00350). Rhea 16856; KEGG R01083; MetaNetX MNXR95493.
- (S)-2-[5-Amino-1-(5-phospho-D-ribosyl)imidazole-4-carboxamido]succinate <=> 5-Amino-1-(5-Phospho-D-ribosyl)imidazole-4-carboxamide + Fumarate in the cytosol. adenylosuccinate lyase (EC 4.3.2.2), encoded by (SGGBAA2069_RS00350 or purB [WP_009853197.1]) or (purB [WP_009853197.1] or SGGBAA2069_RS00350). MetaNetX MNXR95494.
- 10-Formyltetrahydrofolate + 5-Amino-1-(5-Phospho-D-ribosyl)imidazole-4-carboxamide <=> 5-Formamido-1-(5-phospho-D-ribosyl)imidazole-4-carboxamide + 5,6,7,8-Tetrahydrofolate in the cytosol. Phosphoribosylaminoimidazolecarboxamide Formyltransferase (EC 2.1.2.3), encoded by 990317.3.30_12.peg. Rhea 22195; KEGG R04560; MetaNetX MNXR95639.
- H2O + IMP <=> 5-Formamido-1-(5-phospho-D-ribosyl)imidazole-4-carboxamide in the cytosol. IMP Cyclohydrolase (EC 2.1.2.3, 3.5.4.10), encoded by 990317.3.30_12.peg. Rhea 18448; KEGG R01127; MetaNetX MNXR100783.
- L-glutamine + H2O + 5-Phospho-alpha-D-ribose 1-diphosphate => L-glutamate + Diphosphate + 5-Phospho-beta-D-ribosylamine in the cytosol. Glutamine Phosphoribosyldiphosphate Amidotransferase (EC 2.4.2.14), encoded by 990317.3.26.peg. Rhea 14908; KEGG R01072; MetaNetX MNXR100287.
- ATP + Glycine + 5-Phospho-beta-D-ribosylamine => ADP + N1-(5-Phospho-D-ribosyl)glycinamide + H+ + phosphate in the cytosol. phosphoribosylglycinamide synthetase (EC 6.3.4.13), encoded by 990317.3.31.peg. MetaNetX MNXR69784.
- 10-Formyltetrahydrofolate + N1-(5-Phospho-D-ribosyl)glycinamide => N2-Formyl-N1-(5-phospho-D-ribosyl)glycinamide + H+ + 5,6,7,8-Tetrahydrofolate in the cytosol. phosphoribosylglycinamide formyltransferase, irreversible (EC 2.1.2.2), encoded by 990317.3.28_3.peg. MetaNetX MNXR2551.
- ATP + N2-Formyl-N1-(5-phospho-D-ribosyl)glycinamide + L-glutamine + H2O => ADP + 2-(Formamido)-N1-(5-phospho-D-ribosyl)acetamidine + L-glutamate + H+ + phosphate in the cytosol. Phosphoribosylformylglycinamidine Synthase (EC 6.3.5.3), encoded by 990317.3.25_5_6.peg or 990317.3.25_5_6.peg. MetaNetX MNXR103165.
- ATP + 2-(Formamido)-N1-(5-phospho-D-ribosyl)acetamidine => ADP + 5-amino-1-(5-phospho-D-ribosyl)imidazole + 2 H+ + phosphate in the cytosol. phosphoribosylaminoimidazole synthase (EC 6.3.3.1), encoded by 990317.3.27_8.peg. MetaNetX MNXR103157.
- 5-amino-1-(5-phospho-D-ribosyl)imidazole + ATP + Bicarbonate => 5-amino-1-(5-phospho-D-ribosyl)imidazole-4-carboxylate + ADP + H+ + phosphate in the cytosol. Phosphoribosylaminoimidazole carboxylase (EC 4.1.1.21), encoded by 990317.3.33_22.peg or 990317.3.34_9.peg. MetaNetX MNXR79878.
- 5-amino-1-(5-phospho-D-ribosyl)imidazole-4-carboxylate + L-aspartate + ATP => (S)-2-[5-Amino-1-(5-phospho-D-ribosyl)imidazole-4-carboxamido]succinate + ADP + H+ + phosphate in the cytosol. phosphoribosylaminoimidazolesuccinocarboxamide synthase (EC 6.3.2.6), encoded by 990317.3.24_10.peg. MetaNetX MNXR103158.